Organism: Neisseria canis. Proteins placed by automatic annotation (unreviewed entries).

Sub-pathway: L-homoserine from L-aspartate
Step 1 of 3: aspartate kinase (EC 2.7.2.4). Genes: lysC (NCTC10296_01441, A0A448D8Z4)
  L-aspartate + ATP = 4-phospho-L-aspartate + ADP [RHEA:23776]
Step 2 of 3: aspartate-semialdehyde dehydrogenase (EC 1.2.1.11). Genes: asd (NCTC10296_00191, A0A448D579)
  L-aspartate 4-semialdehyde + phosphate + NADP(+) = 4-phospho-L-aspartate + NADPH + H(+) [RHEA:24284]

Sub-pathway: O-succinyl-L-homoserine from L-homoserine
Step 1 of 1: homoserine O-succinyltransferase (EC 2.3.1.46). Genes: metX (NCTC10296_01899, A0A448DAA1)
  L-homoserine + succinyl-CoA = O-succinyl-L-homoserine + CoA [RHEA:22008]

Sub-pathway: L-homocysteine from O-succinyl-L-homoserine
Step 1 of 1. Genes: metZ (NCTC10296_01924, A0A1X3CYC2)
  O-succinyl-L-homoserine + hydrogen sulfide = L-homocysteine + succinate [RHEA:27826]

Sub-pathway: L-methionine from L-homocysteine (MetE route)
Step 1 of 1: 5-methyltetrahydropteroyltriglutamate--homocysteine S-methyltransferase (EC 2.1.1.14). Genes: metE (NCTC10296_00375, A0A448D5T5)
  5-methyltetrahydropteroyltri-L-glutamate + L-homocysteine = tetrahydropteroyltri-L-glutamate + L-methionine [RHEA:21196]

Not placed at a step:
Other members. Genes: hom (NCTC10296_01237, A0A448D826)

Pathway: L-methionine biosynthesis via de novo pathway (amino-acid biosynthesis) in Neisseria canis.
